MapMan bin: Solute transport > channels > MIP family > plasma membrane intrinsic protein (PIP)
Species: Dioscorea dumetorum
Database: MapMan bin assignment (PLAZA 5.0)
Identifier: 24.3.1.2
Parent bin: Solute transport > channels > MIP family

Genes assigned to this bin (10):
DDU148G0002, DDU274G0347, DDU407G0248, DDU407G0549, DDU421G0132, DDU646G0022, DDU689G0306, DDU914G0033, DDU914G0120, DDU917G0011
